Pentose and glucuronate interconversions - Candidatus Kirkpatrickella diaphorinae
KEGG pathway kdp00040
Organism: Candidatus Kirkpatrickella diaphorinae (Prokaryotes > Bacteria > Alphaproteobacteria > Kirkpatrickella)
Projected from a reference pathway through KEGG orthologs, so not all of it need apply to this organism.
Class: Metabolism > Carbohydrate metabolism

## Reactions
* UDP-glucose <=> UDP-glucuronate. UDP-glucose + H2O + 2 NAD+ <=> UDP-glucuronate + 2 NADH + 2 H+ (R00286, EC 1.1.1.22). Catalysed by UDPglucose 6-dehydrogenase: N5W20_07375.
* D-Xylulose <=> D-Xylulose 5-phosphate. ATP + D-Xylulose <=> ADP + D-Xylulose 5-phosphate (R01639, EC 2.7.1.17). Catalysed by xylulokinase: xylB (N5W20_08935).
* D-Glucose 1-phosphate => UDP-glucose. UTP + D-Glucose 1-phosphate <=> Diphosphate + UDP-glucose (R00289, EC 2.7.7.9). Catalysed by UTP--glucose-1-phosphate uridylyltransferase: galU (N5W20_02585).
* D-Xylonolactone <=> D-Xylonate. D-Xylonolactone + H2O <=> D-Xylonate (R02427, EC 3.1.1.110). Catalysed by xylono-1,5-lactonase: N5W20_05020.
* D-Ribulose 5-phosphate <=> D-Xylulose 5-phosphate (R01529, EC 5.1.3.1). Catalysed by ribulose-phosphate 3-epimerase: rpe (N5W20_05910).
* D-Ribulose <=> D-Ribulose 5-phosphate. ATP + D-Ribulose <=> ADP + D-Ribulose 5-phosphate (R01526, EC 2.7.1.47). Catalysed by D-ribulokinase: N5W20_03380.
* Ribitol <=> D-Ribulose. Ribitol + NAD+ <=> D-Ribulose + NADH + H+ (R01895, EC 1.1.1.56). Catalysed by ribitol 2-dehydrogenase: N5W20_08930.
